Pathway: Tryptophan metabolism - Streptomyces aurantiacus
KEGG pathway sgm00380
Organism: Streptomyces aurantiacus (Prokaryotes > Bacteria > Actinomycetota > Streptomyces)
The steps and any description are KEGG's general ones. This genome's genes are matched to them by orthology.
Class: Metabolism > Amino acid metabolism

Tryptophan metabolism, tryptophan => kynurenine => 2-aminomuconate (module M00038, partly present)
1. L-Tryptophan => L-Formylkynurenine. L-Tryptophan + Oxygen <=> L-Formylkynurenine (R00678, EC 1.13.11.11). Catalysed by tryptophan 2,3-dioxygenase: kynA (GCM10017557_44920).
2. L-Formylkynurenine => L-Kynurenine. L-Formylkynurenine + H2O <=> Formate + L-Kynurenine (R01959, EC 3.5.1.9). Catalysed by arylformamidase: GCM10017557_02320.
3. L-Kynurenine => 3-Hydroxy-L-kynurenine. Reaction R01960. No gene is listed for this step.
4. 3-Hydroxy-L-kynurenine => 3-Hydroxyanthranilate. 3-Hydroxy-L-kynurenine + H2O <=> 3-Hydroxyanthranilate + L-Alanine (R02668, EC 3.7.1.3). Catalysed by kynureninase: kynU (GCM10017557_44930).
5. 3-Hydroxyanthranilate => 2-Amino-3-carboxymuconate semialdehyde. Reaction R02665. No gene is listed for this step.
6. 2-Amino-3-carboxymuconate semialdehyde => 2-Aminomuconate semialdehyde. 2-Amino-3-carboxymuconate semialdehyde <=> 2-Aminomuconate semialdehyde + CO2 (R04323, EC 4.1.1.45). Catalysed by aminocarboxymuconate-semialdehyde decarboxylase: GCM10017557_59120.
7. 2-Aminomuconate semialdehyde => 2-Aminomuconate. Reaction R03889. No gene is listed for this step.

Further reactions
  3-Hydroxyanthranilate => Cinnavalininate. 2 3-Hydroxyanthranilate + 4 Oxygen <=> Cinnavalininate + 2 Superoxide + 2 Hydrogen peroxide + 2 H+ (R02670, EC 1.11.1.21, 1.11.1.6). Catalysed by catalase: GCM10017557_15140, katA (GCM10017557_26910), katA (GCM10017557_76440); catalase-peroxidase: katG3 (GCM10017557_13080), katG (GCM10017557_19070).
  Indole-3-acetaldehyde => Indole-3-acetate. Indole-3-acetaldehyde + NAD+ + H2O <=> Indole-3-acetate + NADH + H+ (R02678, EC 1.2.1.3). Catalysed by aldehyde dehydrogenase (NAD+): GCM10017557_00500, GCM10017557_29770, GCM10017557_46320, GCM10017557_58430, GCM10017557_65640.
  (Indol-3-yl)acetamide => Indole-3-acetate. (Indol-3-yl)acetamide + H2O <=> Indole-3-acetate + Ammonia (R03096, EC 3.5.1.4). Catalysed by amidase: GCM10017557_34600, GCM10017557_58720.
  L-Formylkynurenine => Formylanthranilate. L-Formylkynurenine + H2O <=> Formylanthranilate + L-Alanine (R03936, EC 3.7.1.3). Catalysed by kynureninase: kynU.
  Formylanthranilate => Anthranilate. Formylanthranilate + H2O <=> Formate + Anthranilate (R00988, EC 3.5.1.9). Catalysed by arylformamidase: GCM10017557_02320.
  L-Kynurenine => Anthranilate. L-Kynurenine + H2O <=> Anthranilate + L-Alanine (R00987, EC 3.7.1.3). Catalysed by kynureninase: kynU.
  3-Hydroxykynurenamine => 4,8-Dihydroxyquinoline. 3-Hydroxykynurenamine + Oxygen <=> 4,8-Dihydroxyquinoline + Ammonia + Hydrogen peroxide (R04907, EC 1.4.3.4). Catalysed by monoamine oxidase: GCM10017557_05330.
  2-Oxoadipate => Glutaryl-CoA. 2-Oxoadipate + CoA + NAD+ <=> Glutaryl-CoA + CO2 + NADH + H+ (R01933, EC 1.2.1.-). Catalysed by dihydrolipoyl dehydrogenase: GCM10017557_60220.
  Glutaryl-CoA => Crotonoyl-CoA. Glutaryl-CoA + Electron-transferring flavoprotein <=> Crotonoyl-CoA + Reduced electron-transferring flavoprotein + CO2 (R02488, EC 1.3.8.6). Catalysed by glutaryl-CoA dehydrogenase: GCM10017557_65200.
  Crotonoyl-CoA => (S)-3-Hydroxybutanoyl-CoA. (S)-3-Hydroxybutanoyl-CoA <=> Crotonoyl-CoA + H2O (R03026, EC 4.2.1.17). Catalysed by enoyl-CoA hydratase: GCM10017557_24560; 3-hydroxyacyl-CoA dehydrogenase / enoyl-CoA hydratase / 3-hydroxybutyryl-CoA epimerase: GCM10017557_11760.
  (S)-3-Hydroxybutanoyl-CoA => Acetoacetyl-CoA. (S)-3-Hydroxybutanoyl-CoA + NAD+ <=> Acetoacetyl-CoA + NADH + H+ (R01975, EC 1.1.1.35). Catalysed by 3-hydroxyacyl-CoA dehydrogenase / enoyl-CoA hydratase / 3-hydroxybutyryl-CoA epimerase: GCM10017557_11760.
  Acetoacetyl-CoA => Acetyl-CoA. 2 Acetyl-CoA <=> CoA + Acetoacetyl-CoA (R00238, EC 2.3.1.9). Catalysed by acetyl-CoA C-acetyltransferase: GCM10017557_11770, GCM10017557_25210, GCM10017557_32010, atoB (GCM10017557_76150).
  5-Hydroxy-N-formylkynurenine => 5-Hydroxykynurenine. 5-Hydroxy-N-formylkynurenine + H2O <=> 5-Hydroxykynurenine + Formate (R04911, EC 3.5.1.9). Catalysed by arylformamidase: GCM10017557_02320.
  5-Hydroxykynurenamine => 4,6-Dihydroxyquinoline. 5-Hydroxykynurenamine + H2O + Oxygen <=> 4,6-Dihydroxyquinoline + Ammonia + Hydrogen peroxide + H2O (R04908, EC 1.4.3.4). Catalysed by monoamine oxidase: GCM10017557_05330.
  Serotonin => 5-Hydroxyindoleacetaldehyde. Serotonin + H2O + Oxygen <=> 5-Hydroxyindoleacetaldehyde + Ammonia + Hydrogen peroxide (R02908, EC 1.4.3.4). Catalysed by monoamine oxidase: GCM10017557_05330.
  5-Hydroxyindoleacetaldehyde => 5-Hydroxyindoleacetate. 5-Hydroxyindoleacetaldehyde + NAD+ + H2O <=> 5-Hydroxyindoleacetate + H+ + NADH (R04903, EC 1.2.1.3). Catalysed by aldehyde dehydrogenase (NAD+): GCM10017557_00500, GCM10017557_29770, GCM10017557_46320, GCM10017557_58430, GCM10017557_65640.
  Tryptamine => Indole-3-acetaldehyde. Tryptamine + H2O + Oxygen <=> Indole-3-acetaldehyde + Ammonia + Hydrogen peroxide (R02173, EC 1.4.3.4). Catalysed by monoamine oxidase: GCM10017557_05330.

Compounds on the reference map, across all species
Acetyl-CoA; L-Tryptophan; Anthranilate; 2-Oxoadipate; L-Kynurenine; Indolepyruvate; Acetoacetyl-CoA; Tryptamine; Indole; Glutaryl-CoA; 3-Hydroxyanthranilate; Indole-3-acetaldehyde; 5-Hydroxy-L-tryptophan; Serotonin; Crotonoyl-CoA; Indole-3-acetate; Indole-3-ethanol; N-Acetylserotonin; 7,8-Dihydroxykynurenate; (S)-3-Hydroxybutanoyl-CoA; 7,8-Dihydro-7,8-dihydroxykynurenate; 4-(2-Aminophenyl)-2,4-dioxobutanoate; Melatonin; 4-Hydroxy-2-quinolinecarboxylic acid; 2-Aminophenol; 2-Aminophenoxazin-3-one; N-Acetylisatin; 2-Aminomuconate; N-Acetylindoxyl; Xanthurenic acid; (Indol-3-yl)acetamide; L-Formylkynurenine; 2,3-Dihydroxyindole; Indole-3-acetaldehyde oxime; 3-Indoleacetonitrile; 3-Hydroxy-L-kynurenine; (Indol-3-yl)glycolaldehyde; gamma-Oxalocrotonate; 2-Formylaminobenzaldehyde; Quinolinate; 2-Aminomuconate semialdehyde; 2-Amino-3-carboxymuconate semialdehyde; 5-Hydroxyindoleacetaldehyde; 5-Hydroxyindoleacetate; 3-Hydroxykynurenamine; 4,8-Dihydroxyquinoline; 5-Hydroxykynurenamine; 4,6-Dihydroxyquinoline; Cinnavalininate; 5-(3'-Carboxy-3'-oxopropenyl)-4,6-dihydroxypicolinate; Formyl-N-acetyl-5-methoxykynurenamine; 6-Hydroxymelatonin; 3-Methylindolepyruvate; 4-(2-Amino-3-hydroxyphenyl)-2,4-dioxobutanoate; 5-Hydroxyindolepyruvate; Formyl-5-hydroxykynurenamine; 5-Hydroxy-N-formylkynurenine; 5-Hydroxykynurenine; 4-(2-Amino-5-hydroxyphenyl)-2,4-dioxobutanoate; Formylanthranilate; 5-(2'-Formylethyl)-4,6-dihydroxypicolinate; 5-(2'-Carboxyethyl)-4,6-dihydroxypicolinate; 5-(3'-Carboxy-3'-oxopropyl)-4,6-dihydroxypicolinate; Indoxyl; 5-Methoxytryptamine; 5-Methoxyindoleacetate; 6-Hydroxykynurenate; 8-Methoxykynurenate; 3-Methoxyanthranilate; 5-Hydroxyindoleacetylglycine; 3-Methyldioxyindole; 2-Formaminobenzoylacetate; Glucobrassicin; N-Methylserotonin; N-Methyltryptamine; Skatole; Picolinic acid; Indolylmethylthiohydroximate; Indolylmethyl-desulfoglucosinolate; S-(Indolylmethylthiohydroximoyl)-L-cysteine; N-Hydroxyl-tryptamine; (R)-(Indol-3-yl)lactate; 2-Oxoindole-3-acetate

Related pathways
  Glycolysis / Gluconeogenesis; Benzoate degradation; Phenylalanine, tyrosine and tryptophan biosynthesis; Aminobenzoate degradation; Nicotinate and nicotinamide metabolism
